Organism: Homo sapiens

Components:
1. VWA8 (von Willebrand factor A domain-containing protein 8, UniProt A3KMH1)
2. GATC (Glutamyl-tRNA(Gln) amidotransferase subunit C, mitochondrial, UniProt O43716)
3. GATB (Glutamyl-tRNA(Gln) amidotransferase subunit B, mitochondrial, UniProt O75879)
4. ALDH4A1 (Delta-1-pyrroline-5-carboxylate dehydrogenase, mitochondrial, UniProt P30038)
5. QRSL1 (Glutamyl-tRNA(Gln) amidotransferase subunit A, mitochondrial, UniProt Q9H0R6)
6. COQ6 (Ubiquinone biosynthesis monooxygenase COQ6, mitochondrial, UniProt Q9Y2Z9)

hu.MAP: huMAP3_07867.1
Evidence: machine learning method evidence used in automatic assertion (ECO:0008004)

Complex: Predicted complex ALDH4A1-COQ6-GATB-GATC and others
Complex Portal accession: CPX-18737